A KEGG organism pathway
Organism: Carnobacterium sp. 17-4 (Prokaryotes > Bacteria > Bacilli > Carnobacterium)
Derived from the reference map by orthology, which does not show that the pathway is active here.

Reactions:
* Dihydropteroate => Dihydrofolate. ATP + Dihydropteroate + L-Glutamate <=> ADP + Orthophosphate + Dihydrofolate (R02237, EC 6.3.2.12, 6.3.2.17). Catalysed by dihydrofolate synthase / folylpolyglutamate synthase: folC (CAR_c08370).
* Dihydrofolate <=> Tetrahydrofolate. Tetrahydrofolate + NAD+ <=> Dihydrofolate + NADH + H+ (R00936, EC 1.5.1.3). Catalysed by dihydrofolate reductase: dfrA (CAR_c10560).
* Dihydrofolate <=> Tetrahydrofolate. Tetrahydrofolate + NADP+ <=> Dihydrofolate + NADPH + H+ (R00939, EC 1.5.1.3). Catalysed by dihydrofolate reductase: dfrA.
* GTP => 2,5-Diamino-6-(5-phospho-D-ribosylamino)pyrimidin-4(3H)-one. GTP + 4 H2O <=> Formate + 2,5-Diamino-6-(5-phospho-D-ribosylamino)pyrimidin-4(3H)-one + 2 Orthophosphate (R00425, EC 3.5.4.25). Catalysed by 3,4-dihydroxy 2-butanone 4-phosphate synthase / GTP cyclohydrolase II: ribA (CAR_c04600).
* Dihydrofolate <=> Folate. Dihydrofolate + NAD+ <=> Folate + NADH + H+ (R02235, EC 1.5.1.3). Catalysed by dihydrofolate reductase: dfrA.
* Folate => Tetrahydrofolate. Tetrahydrofolate + 2 NAD+ <=> Folate + 2 NADH + 2 H+ (R00937, EC 1.5.1.3). Catalysed by dihydrofolate reductase: dfrA.
* Tetrahydrofolate <=> THF-L-glutamate. ATP + Tetrahydrofolate + L-Glutamate <=> ADP + Orthophosphate + THF-L-glutamate (R00942, EC 6.3.2.17). Catalysed by dihydrofolate synthase / folylpolyglutamate synthase: folC.
* Folate => Tetrahydrofolate. Tetrahydrofolate + 2 NADP+ <=> Folate + 2 NADPH + 2 H+ (R00940, EC 1.5.1.3). Catalysed by dihydrofolate reductase: dfrA.
* Dihydrofolate <=> Folate. Dihydrofolate + NADP+ <=> Folate + NADPH + H+ (R02236, EC 1.5.1.3). Catalysed by dihydrofolate reductase: dfrA.
* 7,8-Dihydrobiopterin => Tetrahydrobiopterin. Tetrahydrobiopterin + NADP+ <=> 7,8-Dihydrobiopterin + NADPH + H+ (R11765, EC 1.5.1.3). Catalysed by dihydrofolate reductase: dfrA.
* THF-polyglutamate <=> THF-polyglutamate. ATP + THF-polyglutamate(n) + L-Glutamate <=> ADP + Orthophosphate + THF-polyglutamate(n+1) (R04241, EC 6.3.2.17). Catalysed by dihydrofolate synthase / folylpolyglutamate synthase: folC.

The pathway described above: Folate biosynthesis - Carnobacterium sp. 17-4
KEGG pathway crn00790
Class: Metabolism > Metabolism of cofactors and vitamins
